L-cysteine biosynthesis in Lactobacillus ultunensis DSM 16047

Class: Amino-acid biosynthesis. Proteins placed by automatic annotation (unreviewed entries).

Sub-pathway: L-cysteine from L-serine
Step 1 of 2: serine O-acetyltransferase (EC 2.3.1.30). Genes: metA (HMPREF0548_0102, C2EKA6)
  L-serine + acetyl-CoA = O-acetyl-L-serine + CoA [RHEA:24560]
Step 2 of 2: cysteine synthase (EC 2.5.1.47). Genes: cysK (HMPREF0548_0103, C2EKA7)
  O-acetyl-L-serine + hydrogen sulfide = L-cysteine + acetate [RHEA:14829]
